Proton-coupled folate transporter (SLC46A1, UniProt A1L547)

Organism: Bos taurus

Transport
Folic acid: Extracellular Space <=> Cytoplasm; transporter in Cell Membrane

Function
Has been shown to act both as an intestinal proton-coupled high-affinity folate transporter and as an intestinal heme transporter which mediates heme uptake from the gut lumen into duodenal epithelial cells. The iron is then released from heme and may be transported into the bloodstream. Dietary heme iron is an important nutritional source of iron. Shows a higher affinity for folate than heme.